Photosynthesis > photophosphorylation > photosystem II > assembly > HCF244-OHP assembly factor complex > component OHP1
Saccharum spontaneum, MapMan bin assignment (PLAZA 5.0)

Identifier: 1.1.1.3.7.2
Parent bin: Photosynthesis > photophosphorylation > photosystem II > assembly > HCF244-OHP assembly factor complex

Genes assigned to this bin (3):
- Sspon.02G0024160-3C
- Sspon.02G0024160-2B
- Sspon.02G0024160-1A
